Fatty acid biosynthesis - Leptospira weilii
KEGG pathway lwl00061
Organism: Leptospira weilii (Prokaryotes > Bacteria > Spirochaetota > Leptospira)
Derived from the reference map by orthology, which does not show that the pathway is active here.
Class: Metabolism > Lipid metabolism

Reactions:
  Acetyl-[acyl-carrier protein] + Malonyl-[acyl-carrier protein] => Acetoacetyl-[acp]. Acetyl-[acyl-carrier protein] + Malonyl-[acyl-carrier protein] <=> Acetoacetyl-[acp] + CO2 + Acyl-carrier protein (R04355, EC 2.3.1.179). Catalysed by 3-oxoacyl-[acyl-carrier-protein] synthase II: FHG68_13940.
  Acetoacetyl-[acp] <=> (3R)-3-Hydroxybutanoyl-[acyl-carrier protein]. (3R)-3-Hydroxybutanoyl-[acyl-carrier protein] + NADP+ <=> Acetoacetyl-[acp] + NADPH + H+ (R04533, EC 1.1.1.100). Catalysed by 3-oxoacyl-[acyl-carrier protein] reductase: FHG68_00080, fabG (FHG68_05600), FHG68_10475, FHG68_16300, FHG68_20070.
  Butyryl-[acp] + Malonyl-[acyl-carrier protein] => 3-Oxohexanoyl-[acp]. Butyryl-[acp] + Malonyl-[acyl-carrier protein] <=> 3-Oxohexanoyl-[acp] + CO2 + Acyl-carrier protein (R04952, EC 2.3.1.179). Catalysed by 3-oxoacyl-[acyl-carrier-protein] synthase II: FHG68_13940.
  3-Oxohexanoyl-[acp] <=> (3R)-3-Hydroxyhexanoyl-[acyl-carrier protein]. (3R)-3-Hydroxyhexanoyl-[acyl-carrier protein] + NADP+ <=> 3-Oxohexanoyl-[acp] + NADPH + H+ (R04953, EC 1.1.1.100). Catalysed by 3-oxoacyl-[acyl-carrier protein] reductase: FHG68_00080, fabG, FHG68_10475, FHG68_16300, FHG68_20070.
  Hexanoyl-[acp] + Malonyl-[acyl-carrier protein] => 3-Oxooctanoyl-[acp]. Hexanoyl-[acp] + Malonyl-[acyl-carrier protein] <=> 3-Oxooctanoyl-[acp] + CO2 + Acyl-carrier protein (R04957, EC 2.3.1.179). Catalysed by 3-oxoacyl-[acyl-carrier-protein] synthase II: FHG68_13940.
  3-Oxooctanoyl-[acp] <=> (3R)-3-Hydroxyoctanoyl-[acyl-carrier protein]. (3R)-3-Hydroxyoctanoyl-[acyl-carrier protein] + NADP+ <=> 3-Oxooctanoyl-[acp] + NADPH + H+ (R04536, EC 1.1.1.100). Catalysed by 3-oxoacyl-[acyl-carrier protein] reductase: FHG68_00080, fabG, FHG68_10475, FHG68_16300, FHG68_20070.
  Octanoyl-[acp] + Malonyl-[acyl-carrier protein] => 3-Oxodecanoyl-[acp]. Octanoyl-[acp] + Malonyl-[acyl-carrier protein] <=> 3-Oxodecanoyl-[acp] + CO2 + Acyl-carrier protein (R04960, EC 2.3.1.179). Catalysed by 3-oxoacyl-[acyl-carrier-protein] synthase II: FHG68_13940.
  3-Oxodecanoyl-[acp] <=> (3R)-3-Hydroxydecanoyl-[acyl-carrier protein]. (3R)-3-Hydroxydecanoyl-[acyl-carrier protein] + NADP+ <=> 3-Oxodecanoyl-[acp] + NADPH (R04534, EC 1.1.1.100). Catalysed by 3-oxoacyl-[acyl-carrier protein] reductase: FHG68_00080, fabG, FHG68_10475, FHG68_16300, FHG68_20070.
  Decanoyl-[acp] + Malonyl-[acyl-carrier protein] => 3-Oxododecanoyl-[acp]. Decanoyl-[acp] + Malonyl-[acyl-carrier protein] <=> 3-Oxododecanoyl-[acp] + CO2 + Acyl-carrier protein (R04963, EC 2.3.1.179). Catalysed by 3-oxoacyl-[acyl-carrier-protein] synthase II: FHG68_13940.
  3-Oxododecanoyl-[acp] <=> (3R)-3-Hydroxydodecanoyl-[acyl-carrier protein]. (3R)-3-Hydroxydodecanoyl-[acyl-carrier protein] + NADP+ <=> 3-Oxododecanoyl-[acp] + NADPH + H+ (R04964, EC 1.1.1.100). Catalysed by 3-oxoacyl-[acyl-carrier protein] reductase: FHG68_00080, fabG, FHG68_10475, FHG68_16300, FHG68_20070.
  Dodecanoyl-[acyl-carrier protein] + Malonyl-[acyl-carrier protein] => 3-Oxotetradecanoyl-[acp]. Dodecanoyl-[acyl-carrier protein] + Malonyl-[acyl-carrier protein] <=> 3-Oxotetradecanoyl-[acp] + CO2 + Acyl-carrier protein (R04726, EC 2.3.1.179). Catalysed by 3-oxoacyl-[acyl-carrier-protein] synthase II: FHG68_13940.
  3-Oxotetradecanoyl-[acp] <=> (3R)-3-Hydroxytetradecanoyl-[acyl-carrier protein]. (3R)-3-Hydroxytetradecanoyl-[acyl-carrier protein] + NADP+ <=> 3-Oxotetradecanoyl-[acp] + NADPH + H+ (R04566, EC 1.1.1.100). Catalysed by 3-oxoacyl-[acyl-carrier protein] reductase: FHG68_00080, fabG, FHG68_10475, FHG68_16300, FHG68_20070.
  Tetradecanoyl-[acp] + Malonyl-[acyl-carrier protein] => 3-Oxohexadecanoyl-[acp]. Tetradecanoyl-[acp] + Malonyl-[acyl-carrier protein] <=> 3-Oxohexadecanoyl-[acp] + CO2 + Acyl-carrier protein (R04968, EC 2.3.1.179). Catalysed by 3-oxoacyl-[acyl-carrier-protein] synthase II: FHG68_13940.
  3-Oxohexadecanoyl-[acp] <=> (3R)-3-Hydroxypalmitoyl-[acyl-carrier protein]. (3R)-3-Hydroxypalmitoyl-[acyl-carrier protein] + NADP+ <=> 3-Oxohexadecanoyl-[acp] + NADPH + H+ (R04543, EC 1.1.1.100). Catalysed by 3-oxoacyl-[acyl-carrier protein] reductase: FHG68_00080, fabG, FHG68_10475, FHG68_16300, FHG68_20070.
  Acetyl-CoA + Malonyl-[acyl-carrier protein] => Acetoacetyl-[acp]. Acetyl-CoA + Malonyl-[acyl-carrier protein] <=> Acetoacetyl-[acp] + CoA + CO2 (R10707, EC 2.3.1.180). Catalysed by 3-oxoacyl-[acyl-carrier-protein] synthase III: FHG68_13970.
  Hexadecanoic acid => Palmitoyl-CoA. ATP + Hexadecanoic acid + CoA <=> AMP + Palmitoyl-CoA + Diphosphate (R01280, EC 6.2.1.3). Catalysed by long-chain-fatty-acid---CoA ligase: FHG68_00450, FHG68_09620, FHG68_10415.
  Acyl-[acyl-carrier protein] + Malonyl-[acyl-carrier protein] => 3-Oxoacyl-[acyl-carrier protein]. Acyl-[acyl-carrier protein] + Malonyl-[acyl-carrier protein] <=> 3-Oxoacyl-[acyl-carrier protein] + CO2 + Acyl-carrier protein (R02768, EC 2.3.1.179). Catalysed by 3-oxoacyl-[acyl-carrier-protein] synthase II: FHG68_13940.
  3-Oxoacyl-[acyl-carrier protein] <=> (3R)-3-Hydroxyacyl-[acyl-carrier protein]. (3R)-3-Hydroxyacyl-[acyl-carrier protein] + NADP+ <=> 3-Oxoacyl-[acyl-carrier protein] + NADPH + H+ (R02767, EC 1.1.1.100). Catalysed by 3-oxoacyl-[acyl-carrier protein] reductase: FHG68_00080, fabG, FHG68_10475, FHG68_16300, FHG68_20070.
  Hexadecanoyl-[acp] + Malonyl-[acyl-carrier protein] => 3-Oxostearoyl-[acp]. Hexadecanoyl-[acp] + Malonyl-[acyl-carrier protein] <=> 3-Oxostearoyl-[acp] + Acyl-carrier protein + CO2 (R07762, EC 2.3.1.179). Catalysed by 3-oxoacyl-[acyl-carrier-protein] synthase II: FHG68_13940.
  3-Oxostearoyl-[acp] <=> (3R)-3-Hydroxyoctadecanoyl-[acyl-carrier protein]. 3-Oxostearoyl-[acp] + NADPH + H+ <=> (3R)-3-Hydroxyoctadecanoyl-[acyl-carrier protein] + NADP+ (R07763, EC 1.1.1.100). Catalysed by 3-oxoacyl-[acyl-carrier protein] reductase: FHG68_00080, fabG, FHG68_10475, FHG68_16300, FHG68_20070.
  Long-chain fatty acid => Long-chain acyl-CoA. ATP + Long-chain fatty acid + CoA <=> AMP + Diphosphate + Long-chain acyl-CoA (R00390, EC 6.2.1.3). Catalysed by long-chain-fatty-acid---CoA ligase: FHG68_00450, FHG68_09620, FHG68_10415.

Other genes on the map:
  acpP (FHG68_05610): acyl carrier protein [K02078]

Modules complete in this genome:
  beta-Oxidation, acyl-CoA synthesis (M00086)
